CTP biosynthesis via de novo pathway in Vibrio aquimaris

Class: Pyrimidine metabolism. Proteins placed by automatic annotation (unreviewed entries).

Sub-pathway: UDP from UMP (UMPK route)
Step 1 of 1: UMP kinase (EC 2.7.4.22). Genes: pyrH (FIV01_11230, A0A5P9CL88)
  UMP + ATP = UDP + ADP [RHEA:24400]

Sub-pathway: CTP from UDP
Step 2 of 2: CTP synthase (glutamine hydrolyzing) (EC 6.3.4.2). Genes: pyrG (FIV01_02425, A0A5P9CGA8)
  UTP + L-glutamine + ATP + H2O = CTP + L-glutamate + ADP + phosphate + 2 H(+) [RHEA:26426]
  UTP + NH4(+) + ATP = CTP + ADP + phosphate + 2 H(+) [RHEA:16597]
  L-glutamine + H2O = L-glutamate + NH4(+) [RHEA:15889]
